Organism: Homo sapiens
Evidence: text mining, prediction, high-throughput screens or automatic expansion of pathway diagrams; not curated as such by hand

Text-mined or predicted regulation:
Transcription factors without a cited paper, each regulates transcription of [this gene product]: ARID2, ARID3A, ATF2, BACH2, BATF, BCL6, CEBPD, CREM, CXXC4, E2F4, E2F6, E2F7, ELF1, FOXM1, FOXO1, FOXP2, GTF2B, HBP1, IRF1, JUND, KDM5B, KLF5, MAFB, MAZ, MEF2A, MXI1, MYC, MYCN, NFKB1, NRF1, POU2F2, POU5F1, RARA, REST, SMAD5, TBP, TBX21, XBP1, YY1, ZBED1, ZEB1, ZKSCAN1, ZNF384, ZNF639, ZNF740 [ReMap, DoRothEA confidence D]; CEBPA, FOS, FOXA1, GATA2, GATA3, HNF4A, MITF, PRDM14, STAT1, TFAP2C [PAZAR, DoRothEA confidence D]; CTCF [ARACNe-GTEx, PAZAR, DoRothEA confidence D]; E2F1, EGR1, ETS1 [PAZAR, ReMap, DoRothEA confidence B]; GABPA, KMT2A, SP1, SP4 [ARACNe-GTEx, ReMap, DoRothEA confidence C]

Target: BICRAL
Identifier: Q6AI39
Protein name: BRD4-interacting chromatin-remodeling complex-associated protein-like